# Ubiquinone and other terpenoid-quinone biosynthesis - Sphingomonas sanxanigenens
KEGG pathway ssan00130
Organism: Sphingomonas sanxanigenens (Prokaryotes > Bacteria > Alphaproteobacteria > Sphingomonas)
Derived from the reference map by orthology, which does not show that the pathway is active here.
Class: Metabolism > Metabolism of cofactors and vitamins

Ubiquinone (UQ), also called coenzyme Q, and plastoquinone (PQ) are electron carriers in oxidative phosphorylation and photosynthesis, respectively. The quinoid nucleus of ubiquinone is derived from the shikimate pathway; 4-hydroxybenzoate is directly formed from chorismate in bacteria, while it can be formed from either chorismate or tyrosine in yeast. The following biosynthesis of terpenoid moiety involves reactions of prenylation, decarboxylation, and three hydroxylations alternating with three methylations. The order of these reactions are somewhat different between bacteria and yeast. Phylloquinone (vitamin K1), menaquinone (vitamin K2), and tocopherol (vitamin E) are fat-soluble vitamins. Phylloquinone is a compound present in all photosynthetic plants serving as a cofactor for photosystem I-mediated electron transport. Menaquinone is an obligatory component of the electron-transfer pathway in bacteria.

Ubiquinone biosynthesis, prokaryotes, chorismate (+ polyprenyl-PP) => ubiquinol (module M00117, partly present)
(1) Chorismate <=> 4-Hydroxybenzoate. Reaction R01302. No gene is listed for this step.
(2) 4-Hydroxybenzoate + all-trans-Polyprenyl diphosphate => 4-Hydroxy-3-polyprenylbenzoate. all-trans-Polyprenyl diphosphate + 4-Hydroxybenzoate <=> 4-Hydroxy-3-polyprenylbenzoate + Diphosphate (R05000, EC 2.5.1.39). Catalysed by 4-hydroxybenzoate polyprenyltransferase: NX02_23385.
(3) 4-Hydroxy-3-polyprenylbenzoate => 2-Polyprenylphenol. 2-Polyprenylphenol + CO2 <=> 4-Hydroxy-3-polyprenylbenzoate (R04985, EC 4.1.1.98). Catalysed by flavin prenyltransferase: NX02_15050.
(4) 2-Polyprenylphenol => 2-Polyprenyl-6-hydroxyphenol. Reaction R08768. No gene is listed for this step.
(5) 2-Polyprenyl-6-hydroxyphenol => 2-Polyprenyl-6-methoxyphenol. 2-Polyprenyl-6-hydroxyphenol + S-Adenosyl-L-methionine <=> 2-Polyprenyl-6-methoxyphenol + S-Adenosyl-L-homocysteine (R08769, EC 2.1.1.222). Catalysed by 2-polyprenyl-6-hydroxyphenyl methylase / 3-demethylubiquinone-9 3-methyltransferase: NX02_21170.
(6) 2-Polyprenyl-6-methoxyphenol => 2-Methoxy-6-all-trans-polyprenyl-1,4-benzoquinol. 2-Polyprenyl-6-methoxyphenol + Oxygen <=> 2-Methoxy-6-all-trans-polyprenyl-1,4-benzoquinol + H2O (R12658, EC 1.14.13.-). Catalysed by 2-octaprenyl-6-methoxyphenol hydroxylase: NX02_25945.
(7) 2-Methoxy-6-all-trans-polyprenyl-1,4-benzoquinol => 5-Methoxy-2-methyl-3-(all-trans-polyprenyl)benzene-1,4-diol. S-Adenosyl-L-methionine + 2-Methoxy-6-all-trans-polyprenyl-1,4-benzoquinol <=> S-Adenosyl-L-homocysteine + 5-Methoxy-2-methyl-3-(all-trans-polyprenyl)benzene-1,4-diol (R09737, EC 2.1.1.201). Catalysed by demethylmenaquinone methyltransferase / 2-methoxy-6-polyprenyl-1,4-benzoquinol methylase: NX02_29765.
(8) 5-Methoxy-2-methyl-3-(all-trans-polyprenyl)benzene-1,4-diol => 3-Demethylubiquinol. 5-Methoxy-2-methyl-3-(all-trans-polyprenyl)benzene-1,4-diol + Reduced acceptor + Oxygen <=> 3-Demethylubiquinol + Acceptor + H2O (R12067, EC 1.14.99.60). Catalysed by 3-demethoxyubiquinol 3-hydroxylase: NX02_25035.
(9) 3-Demethylubiquinol => Ubiquinol. S-Adenosyl-L-methionine + 3-Demethylubiquinol <=> S-Adenosyl-L-homocysteine + Ubiquinol (R12657, EC 2.1.1.64). Catalysed by 2-polyprenyl-6-hydroxyphenyl methylase / 3-demethylubiquinone-9 3-methyltransferase: NX02_21170.

Further reactions
- Demethylmenaquinol => Menaquinol. Demethylmenaquinol + S-Adenosyl-L-methionine <=> Menaquinol + S-Adenosyl-L-homocysteine (R09736, EC 2.1.1.163). Catalysed by demethylmenaquinone methyltransferase / 2-methoxy-6-polyprenyl-1,4-benzoquinol methylase: NX02_29765.
- Phylloquinone => Phylloquinol. Phylloquinone + NADH + H+ <=> Phylloquinol + NAD+ (R03816, EC 1.6.5.2). Catalysed by NAD(P)H dehydrogenase (quinone): NX02_09085; NAD(P)H dehydrogenase (quinone): NX02_25540; NAD(P)H dehydrogenase (quinone): NX02_18000.
- Links 2-Polyprenyl-3-methyl-6-methoxy-1,4-benzoquinone and 2-Polyprenyl-3-methyl-5-hydroxy-6-methoxy-1,4-benzoquinone. 2-Polyprenyl-3-methyl-6-methoxy-1,4-benzoquinone + Reduced acceptor + Oxygen <=> 2-Polyprenyl-3-methyl-5-hydroxy-6-methoxy-1,4-benzoquinone + Acceptor + H2O (R08775, EC 1.14.13.-). Catalysed by 3-demethoxyubiquinol 3-hydroxylase: NX02_25035.
- Menaquinone => Menaquinol. Menaquinone + H+ + NADH <=> Menaquinol + NAD+ (R02964, EC 1.6.5.2). Catalysed by NAD(P)H dehydrogenase (quinone): NX02_09085; NAD(P)H dehydrogenase (quinone): NX02_25540; NAD(P)H dehydrogenase (quinone): NX02_18000.
- 3-(4-Hydroxyphenyl)pyruvate => Homogentisate. 3-(4-Hydroxyphenyl)pyruvate + Oxygen <=> Homogentisate + CO2 (R02521, EC 1.13.11.27). Catalysed by 4-hydroxyphenylpyruvate dioxygenase: NX02_25200.
- 4-Hydroxybenzoyl-CoA => 4-Hydroxybenzoate. 4-Hydroxybenzoyl-CoA + H2O <=> 4-Hydroxybenzoate + CoA (R01301, EC 3.1.2.23). Catalysed by 4-hydroxybenzoyl-CoA thioesterase: NX02_11380.
- 2-Polyprenyl-6-methoxyphenol + Oxygen <=> 2-Polyprenyl-6-methoxy-1,4-benzoquinone + H2O (R08773, EC 1.14.13.-). Catalysed by 2-octaprenyl-6-methoxyphenol hydroxylase: NX02_25945.
- 2-Polyprenyl-6-methoxy-1,4-benzoquinone + S-Adenosyl-L-methionine <=> 2-Polyprenyl-3-methyl-6-methoxy-1,4-benzoquinone + S-Adenosyl-L-homocysteine (R08774). Catalysed by demethylmenaquinone methyltransferase / 2-methoxy-6-polyprenyl-1,4-benzoquinol methylase: NX02_29765.

Compounds on the reference map, across all species
L-Tyrosine; 4-Hydroxybenzoate; p-Coumaroyl-CoA; Chorismate; Geranyl diphosphate; Geranylgeranyl diphosphate; Ubiquinol; trans-Cinnamate; Homogentisate; 4-Coumarate; Menaquinone; Isochorismate; 3-(4-Hydroxyphenyl)pyruvate; Phylloquinone; alpha-Tocopherol; gamma-Tocopherol; 2-Succinylbenzoate; 4-Hydroxybenzoyl-CoA; 2-Succinylbenzoyl-CoA; Phylloquinol; 1,4-Dihydroxy-2-naphthoate; (R)-3-(4-Hydroxyphenyl)lactate; 4-(beta-D-Glucosyloxy)benzoate; all-trans-Nonaprenyl diphosphate; Phytyl diphosphate; 2-Polyprenylphenol; (1R,6R)-6-Hydroxy-2-succinylcyclohexa-2,4-diene-1-carboxylate; Menaquinol; all-trans-Polyprenyl diphosphate; 4-Hydroxy-3-polyprenylbenzoate; Vitamin K1 epoxide; Spirodilactone; Geranylhydroquinone; 2-Phytyl-1,4-naphthoquinone; delta-Tocopherol; beta-Tocopherol; alpha-Tocotrienol; beta-Tocotrienol; gamma-Tocotrienol; delta-Tocotrienol; 1,4-Dihydroxy-2-naphthoyl-CoA; 2-Methyl-6-phytylquinol; 2,3-Dimethyl-5-phytylquinol; 2-Succinyl-5-enolpyruvyl-6-hydroxy-3-cyclohexene-1-carboxylate; Plastoquinol-9; Futalosine; Dehypoxanthine futalosine; Cyclic dehypoxanthine futalosine; 1,4-Dihydroxy-6-naphthoate; Shikonin; 2-Polyprenyl-6-hydroxyphenol; 2-Polyprenyl-6-methoxyphenol; 3,4-Dihydroxy-5-polyprenylbenzoate; 3-Methoxy-4-hydroxy-5-polyprenylbenzoate; 2-Methyl-6-solanyl-1,4-benzoquinol; Geranyl-hydroxybenzoate; 3''-Hydroxy-geranylhydroquinone; Deoxyshikonin; Dihydroechinofuran; Dihydroshikonofuran; Demethylmenaquinol; 2-Methoxy-6-all-trans-polyprenyl-1,4-benzoquinol; 5-Methoxy-2-methyl-3-(all-trans-polyprenyl)benzene-1,4-diol; 2,3-Epoxymenaquinone; 6-Geranylgeranyl-2-methylbenzene-1,4-diol; 6-Geranylgeranyl-2,3-dimethylbenzene-1,4-diol; 3-[(1-Carboxyvinyl)oxy]benzoate; 6-Amino-6-deoxyfutalosine; Demethylphylloquinol; 3-Demethylubiquinol; 2-Carboxy-1,4-naphthoquinone

Related pathways
- Oxidative phosphorylation; Phenylalanine, tyrosine and tryptophan biosynthesis; Terpenoid backbone biosynthesis
